Dimethylallyl diphosphate biosynthesis in Flavobacterium branchiophilum FL-15

Class: Isoprenoid biosynthesis. Proteins placed by automatic annotation (unreviewed entries).

Other members. Genes: idi (FBFL15_0411, G2Z4Q3)
